UBE2B: predicted functional interactions
Reactome functional interaction network. Organism: Homo sapiens.

UBE2B has a predicted functional interaction (classifier score) with ERCC4 (0.89), MED31 (0.90), POLH (0.93), PSMB2 (0.89), RNF4 (0.92), SKP1 (0.89), UBE2A (0.97), UBE2C (0.92), UBE2D1 (0.92), UBE2I (0.88), UBR1 (0.92), UBR2 (0.95), UBR4 (0.91), UNK (0.91).